Fe-Mo cofactor biosynthesis in Lacrimispora algidixylanolytica

Class: Cofactor biosynthesis. Proteins placed by automatic annotation (unreviewed entries).

Other members. Genes: BET01_19380 (A0A419T2A5), BET01_14325 (A0A419T8B0)
